MapMan bin: Protein homeostasis > ubiquitin-proteasome system > ubiquitin-fold protein deconjugation > RUB deconjugation > COP9 signalosome complex
Species: Solanum tuberosum
Database: MapMan bin assignment (PLAZA 5.0)
Identifier: 19.2.3.3.1
Parent bin: Protein homeostasis > ubiquitin-proteasome system > ubiquitin-fold protein deconjugation > RUB deconjugation
Child terms with annotated genes: Protein homeostasis > ubiquitin-proteasome system > ubiquitin-fold protein deconjugation > RUB deconjugation > COP9 signalosome complex > component CSN1 (1); Protein homeostasis > ubiquitin-proteasome system > ubiquitin-fold protein deconjugation > RUB deconjugation > COP9 signalosome complex > component CSN2 (3); Protein homeostasis > ubiquitin-proteasome system > ubiquitin-fold protein deconjugation > RUB deconjugation > COP9 signalosome complex > component CSN3 (1); Protein homeostasis > ubiquitin-proteasome system > ubiquitin-fold protein deconjugation > RUB deconjugation > COP9 signalosome complex > component CSN4 (1); Protein homeostasis > ubiquitin-proteasome system > ubiquitin-fold protein deconjugation > RUB deconjugation > COP9 signalosome complex > component CSN5 (2); Protein homeostasis > ubiquitin-proteasome system > ubiquitin-fold protein deconjugation > RUB deconjugation > COP9 signalosome complex > component CSN6 (1); Protein homeostasis > ubiquitin-proteasome system > ubiquitin-fold protein deconjugation > RUB deconjugation > COP9 signalosome complex > component CSN7 (1); Protein homeostasis > ubiquitin-proteasome system > ubiquitin-fold protein deconjugation > RUB deconjugation > COP9 signalosome complex > component CSN8 (1)

Protein homeostasis > ubiquitin-proteasome system > ubiquitin-fold protein deconjugation > RUB deconjugation > COP9 signalosome complex > component CSN1 (1):
- LOC102588514 (COP9 signalosome complex subunit 1)

Protein homeostasis > ubiquitin-proteasome system > ubiquitin-fold protein deconjugation > RUB deconjugation > COP9 signalosome complex > component CSN2 (3):
LOC102578848, LOC102580660, LOC102593504

Protein homeostasis > ubiquitin-proteasome system > ubiquitin-fold protein deconjugation > RUB deconjugation > COP9 signalosome complex > component CSN3 (1):
- LOC102598757 (COP9 signalosome complex subunit 3)

Protein homeostasis > ubiquitin-proteasome system > ubiquitin-fold protein deconjugation > RUB deconjugation > COP9 signalosome complex > component CSN4 (1):
LOC102583259

Protein homeostasis > ubiquitin-proteasome system > ubiquitin-fold protein deconjugation > RUB deconjugation > COP9 signalosome complex > component CSN5 (2):
LOC102588481, LOC102602261

Protein homeostasis > ubiquitin-proteasome system > ubiquitin-fold protein deconjugation > RUB deconjugation > COP9 signalosome complex > component CSN6 (1):
- LOC102584188 (COP9 signalosome complex subunit 6a-like)

Protein homeostasis > ubiquitin-proteasome system > ubiquitin-fold protein deconjugation > RUB deconjugation > COP9 signalosome complex > component CSN7 (1):
LOC102597632

Protein homeostasis > ubiquitin-proteasome system > ubiquitin-fold protein deconjugation > RUB deconjugation > COP9 signalosome complex > component CSN8 (1):
- LOC102597751 (COP9 signalosome complex subunit 8)
